Pyrimidine degradation in Spirosoma linguale DSM 74

Genome GCA_000024525.1 (Bacteroidota); 6 of 7 orthologous groups present.

- SsuD, Pyrimidine monooxygenase RutA (COG2141; EC 1.14.99.46): Slin_1713 (ADB37759.1, 338 aa), Slin_3622 (ADB39629.1, 390 aa), Slin_3890 (ADB39880.1, 340 aa), Slin_4169 (ADB40156.1, 377 aa), Slin_5283 (ADB41252.1, 326 aa)
- PncA, Ureidoacrylate amidohydrolase (COG1335; EC 3.5.1.110): Slin_0010 (ADB36084.1, 213 aa), Slin_1908 (ADB37953.1, 205 aa), Slin_5614 (ADB41579.1, 261 aa)
- RidA, Enamine deaminase RidA (COG0251; EC 3.5.99.10): Slin_0613 (ADB36677.1, 128 aa), Slin_1232 (ADB37282.1, 158 aa), Slin_3238 (ADB39249.1, 151 aa), Slin_3905 (ADB39895.1, 164 aa), Slin_3962 (ADB39952.1, 134 aa), Slin_3967 (ADB39957.1, 156 aa), Slin_4890 (ADB40868.1, 122 aa), Slin_5483 (ADB41449.1, 125 aa), Slin_6728 (ADB42684.1, 130 aa)
- NfnB, Malonic semialdehyde reductase (COG0778; EC 1.1.1.298): Slin_2079 (ADB38118.1, 209 aa)
- YdfG, 3-hydroxy acid dehydrogenase (COG4221; 1.1.1.298;EC 1.1.1.381): Slin_0085 (ADB36158.1, 250 aa), Slin_0457 (ADB36521.1, 238 aa), Slin_2110 (ADB38145.1, 246 aa), Slin_2186 (ADB38210.1, 248 aa), Slin_3645 (ADB39652.1, 268 aa), Slin_3927 (ADB39917.1, 272 aa), Slin_4558 (ADB40538.1, 240 aa)
- RutF, NADH-flavin reductase (COG1853; EC 1.5.1.42): Slin_5343 (ADB41312.1, 157 aa), Slin_6314 (ADB42273.1, 294 aa)
Not found in this genome: UraA (COG2233)
